Organism: Oryza glaberrima
Source: OglaberrimaCyc enzyme list, placed on PMN pathways by enzyme name (computationally predicted pathway/genome database)

Reaction steps:
1. D-myo-inositol (1,4,5)-trisphosphate + ATP => H+ + D-myo-inositol (1,4,5,6)-tetrakisphosphate + ADP (EC 2.7.1.151)
   enzyme: myo-inositol-1,4,5-trisphosphate 6-kinase, encoded by ORGLA06G0180200, ORGLA02G0160200
2. D-myo-inositol (1,4,5,6)-tetrakisphosphate + ATP => H+ + D-myo-inositol 1,3,4,5,6-pentakisphosphate + ADP (EC 2.7.1.151)
   enzyme: myo-inositol (1,4,5,6)-tetrakisphosphate 3-phosphatase, encoded by ORGLA06G0180200, ORGLA02G0160200
3. ATP + D-myo-inositol 1,3,4,5,6-pentakisphosphate => ADP + phytate + H+ (EC 2.7.1.158)
   enzyme: inositol-1,3,4,5,6-pentakisphosphate 2-kinase, encoded by ORGLA04G0246000
4. D-myo-inositol (1,4,5,6)-tetrakisphosphate + ATP => H+ + D-myo-inositol (1,2,4,5,6)-pentakisphosphate + ADP (EC 2.7.1)
   no enzyme is linked to this step in the database
   follows step 1

Genes (3): ORGLA06G0180200, ORGLA02G0160200, ORGLA04G0246000

Pathway name: lipid-dependent phytate biosynthesis I (via Ins(1,4,5)P3)

Identifier: PWY-4541
Synonyms: lipid-dependent phytic acid biosynthesis I (via Ins(1,4,5)P3); lipid-dependent InsP6 biosynthesis I (via Ins(1,4,5)P3)
Pathway class: Cyclitol Degradation; Cyclitols Biosynthesis
Linked pathways: D-myo-inositol 1,3,4,5,6-pentakisphosphate -> lipid-dependent phytate biosynthesis II (via Ins(1,3,4)P3); D-myo-inositol (1,4,5)-trisphosphate -> phospholipases

Summary (from the reference record of this pathway):
General Information: Phytate (phytic acid) is the most abundant myo-inositol phosphate (hexakisphosphate) in plant cells. Phytate serves as a storage form of myo-inositol, phosphate and mineral nutrients for utilization during seed germination and seedling growth. It is deposited within single-membrane storage organelles referred to as protein bodies and is usually present as mixed complexes with minerals (K+, Mg2+, Ca2+, Fe2+, Zn2+) known as phytin [PMID 11590064, 8744268]. Up to 80% of the total seed phosphorus is stored in phytin [PMID 15700415]. Although phytate is found in large quantities in seeds, it is also present in other plant tissues and organs such as pollen, roots, tuber and turions (for review see [PMID 14568069]). The potential of phytate to form very stable complexes with mineral and proteins confers upon this molecule its notorious antinutritional properties. Humans and monogastric animals lack the hydrolytic phytases in their digestive tract. Therefore, the high concentrations of phytate in food grains and its ability to chelate mineral cations compromise mineral absorption. Undigested phytate in animal waste also contributes to eutrophication and environmental phosphorus pollution [PMID 11590064, 11906835]. Currently, little is known of the biosynthesis of phytate. There appears to be several routes of synthesis: a lipid-dependent route which uses Ins(1,4,5)P3 produced from phosphatidylinositol 4,5-biphosphate hydrolysis by phospholipase C (see phospholipases), and a lipid-independent route relying on the phosphorylation of myo-inositol or Ins(3)P. This Pathway in Plants: In this pathway, phytate is obtained from the successive phosphorylation of Ins(1,4,5)P3. This latter compound is released from PtdIns(4,5)P2 (phosphatidylinositol 4,5-biphosphate) by the action of a specific phospholipase C. The following phosphorylation steps are catalyzed by two enzymes: an Ins(1,4,5)P3 3-/5-/6-kinase, which in Arabidopsis thaliana is encoded by two genes, AtIPK2α andAtIPK2β; and an inositol polyphosphate 2-kinase, encoded by the Arabidopsis AtIPK1 gene. All of these proteins can catalyze the conversion of several inositol phosphates.
